One subsystem of AGORA2 Flavobacterium cucumis DSM 18830, a genome-scale metabolic model of Flavobacterium cucumis DSM 18830, version 2.01: 16 reactions and 14 genes.

1. ATP phosphoribosyltransferase, EC 2.4.2.17
   ATP + 5-Phospho-alpha-D-ribose 1-diphosphate → Diphosphate + 1-(5-Phosphoribosyl)-ATP  (cytosol)
   Genes: BUE95_RS12350

2. phosphoribosyl-ATP pyrophosphatase, EC 3.6.1.31
   H2O + 1-(5-Phosphoribosyl)-ATP → H+ + Diphosphate + 1-(5-Phosphoribosyl)-AMP  (cytosol)
   Genes: BUE95_RS12315 and BUE95_RS12315

3. phosphoribosyl-AMP cyclohydrolase, EC 3.5.4.19
   H2O + 1-(5-Phosphoribosyl)-AMP → 1-(5-Phosphoribosyl)-5-[(5-phosphoribosylamino)methylideneamino]imidazole-4-carboxamide  (cytosol)
   Genes: BUE95_RS12315 and BUE95_RS12315

4. 1-(5-phosphoribosyl)-5-[(5-phosphoribosylamino)methylideneamino)imidazole-4-carboxamide isomerase, EC 5.3.1.16
   1-(5-Phosphoribosyl)-5-[(5-phosphoribosylamino)methylideneamino]imidazole-4-carboxamide ⇌ 5-[(5-phospho-1-deoxyribulos-1-ylamino)methylideneamino]-1-(5-phosphoribosyl)imidazole-4-carboxamide  (cytosol)
   Genes: BUE95_RS12325

5. Imidazole-glycerol-3-phosphate synthase, EC 2.4.2.-
   L-glutamine + 5-[(5-phospho-1-deoxyribulos-1-ylamino)methylideneamino]-1-(5-phosphoribosyl)imidazole-4-carboxamide → 5-Amino-1-(5-Phospho-D-ribosyl)imidazole-4-carboxamide + D-erythro-1-(Imidazol-4-yl)glycerol 3-phosphate + L-glutamate + H+  (cytosol)
   Genes: BUE95_RS12330 and BUE95_RS12320

6. imidazoleglycerol-phosphate dehydratase, EC 4.2.1.19
   D-erythro-1-(Imidazol-4-yl)glycerol 3-phosphate → H2O + 3-(Imidazol-4-yl)-2-oxopropyl phosphate  (cytosol)
   Genes: BUE95_RS12335

7. Histidinol-phosphate aminotransferase (EC 2.6.1.9)
   2-Oxoglutarate + L-Histidinol phosphate ⇌ L-glutamate + 3-(Imidazol-4-yl)-2-oxopropyl phosphate  (cytosol)
   Genes: unknown gene and BUE95_RS12340

8. histidinol-phosphatase, EC 3.1.3.15
   H2O + L-Histidinol phosphate → L-Histidinol + phosphate  (cytosol)
   Genes: BUE95_RS12335

9. L-histidinol:NAD+ oxidoreductase
   L-Histidinol + NAD+ ⇌ H+ + L-Histidinal + NADH  (cytosol)
   Genes: BUE95_RS12345

10. L-histidinal:NAD+ oxidoreductase
   H2O + L-Histidinal + NAD+ → 2 H+ + L-histidine + NADH  (cytosol)
   Genes: BUE95_RS12345

11. Histidase, EC 4.3.1.3
   L-histidine → Ammonium + Urocanate  (cytosol)
   Genes: BUE95_RS08945

12. Urocanase, EC 4.2.1.49
   H2O + Urocanate → 4-Imidazolone-5-propanoate  (cytosol)
   Genes: BUE95_RS00995

13. Imidazolonepropionase, EC 3.5.2.7
   4-Imidazolone-5-propanoate + H2O → N-Formimidoyl-L-glutamate + H+  (cytosol)
   Genes: BUE95_RS12745

14. formimidoylglutamase, EC 3.5.3.8
   N-Formimidoyl-L-glutamate + H2O + H+ → Formamide + L-glutamate  (cytosol)
   Genes: BUE95_RS12760

15. Imidazole Acetaldeyde Dehydrogenase, EC 1.2.1.3
   H2O + imidazole-4-acetaldehyde + NAD+ → 2 H+ + imidazol-4-ylacetate + NADH  (cytosol)
   Genes: BUE95_RS05485

16. iad[c] amidohydrolase, EC 3.5.1.4
   H2O + Indole-3-acetamide → indole-3-acetate + Ammonium  (cytosol)
   Genes: BUE95_RS04720

Genes: BUE95_RS12350, BUE95_RS12760, BUE95_RS08945, BUE95_RS12345, BUE95_RS12335, BUE95_RS12340, BUE95_RS12330, BUE95_RS12320, BUE95_RS05485, BUE95_RS04720, BUE95_RS12745, BUE95_RS12315, BUE95_RS12325, BUE95_RS00995

Subsystem: Histidine metabolism